(R)-pantothenate biosynthesis in Fusarium mundagurra

Class: Cofactor biosynthesis. Proteins placed by automatic annotation (unreviewed entries).

Sub-pathway: (R)-pantoate from 3-methyl-2-oxobutanoate
Step 1 of 2: 3-methyl-2-oxobutanoate hydroxymethyltransferase (EC 2.1.2.11). Genes: FMUND_12531 (A0A8H5Y247)
  (6R)-5,10-methylene-5,6,7,8-tetrahydrofolate + 3-methyl-2-oxobutanoate + H2O = 2-dehydropantoate + (6S)-5,6,7,8-tetrahydrofolate [RHEA:11824]

Sub-pathway: (R)-pantothenate from (R)-pantoate and beta-alanine
Step 1 of 1: pantoate--beta-alanine ligase (AMP-forming) (EC 6.3.2.1). Genes: FMUND_6995 (A0A8H5YPH8)
  (R)-pantoate + beta-alanine + ATP = (R)-pantothenate + AMP + diphosphate + H(+) [RHEA:10912]
